Organism: Arsukibacterium tuosuense. Proteins placed by automatic annotation (unreviewed entries).

Member: cytochrome-c oxidase (EC 7.1.1.9). Genes: SAMN06297280_0482 (A0A285I488), SAMN06297280_0669 (A0A285I7F0), SAMN06297280_3609 (A0A285JGR5)
  4 Fe(II)-[cytochrome c] + O2 + 8 H(+)(in) = 4 Fe(III)-[cytochrome c] + 2 H2O + 4 H(+)(out) [RHEA:11436]
Other members. Genes: SAMN06297280_0485 (A0A285I486)

Pathway: oxidative phosphorylation (energy metabolism) in Arsukibacterium tuosuense.
